Aminobenzoate degradation - Fusobacterium varium
KEGG pathway fva00627
Organism: Fusobacterium varium (Prokaryotes > Bacteria > Fusobacteriota > Fusobacterium)
The steps and any description are KEGG's general ones. This genome's genes are matched to them by orthology.
Class: Metabolism > Xenobiotics biodegradation and metabolism

[Reactions]
Benzonitrile => Benzoate. Benzonitrile + 2 H2O <=> Benzoate + Ammonia (R05591, EC 3.5.5.1). Catalysed by nitrilase: FV113G1_30960.
Benzamide => Benzoate. Benzamide + H2O <=> Benzoate + Ammonia (R05590, EC 3.5.1.4). Catalysed by amidase: FV113G1_33720.
3-Hydroxy-5-oxohexanoate => 3-Hydroxy-5-oxohexanoyl-CoA. 3-Hydroxy-5-oxohexanoate + Acetyl-CoA <=> 3-Hydroxy-5-oxohexanoyl-CoA + Acetate (R07832, EC 2.8.3.8). Catalysed by acetate CoA/acetoacetate CoA-transferase alpha subunit: FV113G1_05320; acetate CoA/acetoacetate CoA-transferase beta subunit: FV113G1_05330.
